Organism: Salana multivorans. Proteins placed by automatic annotation (unreviewed entries).

Sub-pathway: L-valine from pyruvate
Step 1 of 4: acetolactate synthase (EC 2.2.1.6). Genes: EDD28_0147 (A0A3N2D727), EDD28_0148 (A0A3N2D736)
  2 pyruvate + H(+) = (2S)-2-acetolactate + CO2 [RHEA:25249]
Step 2 of 4: ketol-acid reductoisomerase (NADP(+)) (EC 1.1.1.86); ketol-acid reductoisomerase [NAD(P)(+)] (EC 1.1.1.383). Genes: ilvC (EDD28_0146, A0A3N2D7E6)
  (2R)-2,3-dihydroxy-3-methylbutanoate + NADP(+) = (2S)-2-acetolactate + NADPH + H(+) [RHEA:22068]
  (2R,3R)-2,3-dihydroxy-3-methylpentanoate + NADP(+) = (S)-2-ethyl-2-hydroxy-3-oxobutanoate + NADPH + H(+) [RHEA:13493]
Step 3 of 4: dihydroxy-acid dehydratase (EC 4.2.1.9). Genes: ilvD (EDD28_0155, A0A3N2D814)
  (2R)-2,3-dihydroxy-3-methylbutanoate = 3-methyl-2-oxobutanoate + H2O [RHEA:24809]
  (2R,3R)-2,3-dihydroxy-3-methylpentanoate = (S)-3-methyl-2-oxopentanoate + H2O [RHEA:27694]
Step 4 of 4: branched-chain-amino-acid transaminase (EC 2.6.1.42). Genes: EDD28_0142 (A0A3N2D801)
  L-leucine + 2-oxoglutarate = 4-methyl-2-oxopentanoate + L-glutamate [RHEA:18321]
  L-valine + 2-oxoglutarate = 3-methyl-2-oxobutanoate + L-glutamate [RHEA:24813]
  L-isoleucine + 2-oxoglutarate = (S)-3-methyl-2-oxopentanoate + L-glutamate [RHEA:24801]

Pathway: L-valine biosynthesis (amino-acid biosynthesis) in Salana multivorans.
